A KEGG organism pathway
Organism: Kovacikia minuta (Prokaryotes > Bacteria > Cyanobacteriota > Kovacikia)
The steps and any description are KEGG's general ones. This genome's genes are matched to them by orthology.

[Reaction sequence 1 (genes listed for only part of it)]
1) L-Tyrosine <=> 3-(4-Hydroxyphenyl)pyruvate. L-Tyrosine + 2-Oxoglutarate <=> 3-(4-Hydroxyphenyl)pyruvate + L-Glutamate (R00734, EC 2.6.1.1, 2.6.1.9). Catalysed by aspartate aminotransferase: K9N68_24835; histidinol-phosphate aminotransferase: hisC (K9N68_17575), K9N68_26375.
2) 3-(4-Hydroxyphenyl)pyruvate => Homogentisate. 3-(4-Hydroxyphenyl)pyruvate + Oxygen <=> Homogentisate + CO2 (R02521, EC 1.13.11.27). Catalysed by 4-hydroxyphenylpyruvate dioxygenase: hppD (K9N68_37765).
3) Homogentisate => 4-Maleylacetoacetate. Homogentisate + Oxygen <=> 4-Maleylacetoacetate (R02519, EC 1.13.11.5). Catalysed by homogentisate 1,2-dioxygenase: K9N68_37760.
4) 4-Maleylacetoacetate => 4-Fumarylacetoacetate. Reaction R03181. No gene is listed for this step.
5) 4-Fumarylacetoacetate => Acetoacetate + Fumarate. Acetoacetate + Fumarate <=> 4-Fumarylacetoacetate + H2O (R01364, EC 3.7.1.2). Catalysed by fumarylacetoacetase: fahA (K9N68_37775).

[Further reactions]
  L-Tyrosine <=> Phenol. L-Tyrosine + H2O <=> Phenol + Pyruvate + Ammonia (R00728, EC 4.1.99.2). Catalysed by tyrosine phenol-lyase: K9N68_37855.
  3-(4-Hydroxyphenyl)pyruvate <=> 2-Hydroxy-3-(4-hydroxyphenyl)propenoate (R03342, EC 5.3.2.1). Catalysed by phenylpyruvate tautomerase: K9N68_19150.
  Succinate semialdehyde => Succinate. Succinate semialdehyde + NAD+ + H2O <=> Succinate + NADH + H+ (R00713, EC 1.2.1.16). Catalysed by succinate-semialdehyde dehydrogenase / glutarate-semialdehyde dehydrogenase: K9N68_08145.
  Succinate semialdehyde => Succinate. Succinate semialdehyde + NADP+ + H2O <=> Succinate + NADPH + H+ (R00714, EC 1.2.1.16, 1.2.1.79). Catalysed by succinate-semialdehyde dehydrogenase / glutarate-semialdehyde dehydrogenase: K9N68_08145.
  3,4-Dihydroxyphenylethyleneglycol <=> 3,4-Dihydroxymandelaldehyde. 3,4-Dihydroxyphenylethyleneglycol + NAD+ <=> 3,4-Dihydroxymandelaldehyde + NADH + H+ (R04880, EC 1.1.1.1). Catalysed by S-(hydroxymethyl)glutathione dehydrogenase / alcohol dehydrogenase: K9N68_17525; alcohol dehydrogenase, propanol-preferring: K9N68_06060.

Name of this pathway: Tyrosine metabolism - Kovacikia minuta
KEGG pathway kov00350
Class: Metabolism > Amino acid metabolism
